Pathway: Biotin metabolism - Neisseria flavescens
KEGG pathway nfv00780
Organism: Neisseria flavescens (Prokaryotes > Bacteria > Betaproteobacteria > Neisseria)
Genes are placed on KEGG's reference pathway by orthology. The organism may not use every step.
Class: Metabolism > Metabolism of cofactors and vitamins

Biotin (vitamin H or vitamin B7) is the essential cofactor of biotin-dependent carboxylases, such as pyruvate carboxylase and acetyl-CoA carboxylase. Mammals cannot synthesize biotin, while in bacteria, fungi, and plants it is synthesized from pimelate thioester through different pathways. In E. coli and many organisms, pimelate thioester is derived from malonyl-ACP. The pathway starts with the methylation to malonyl-ACP methyl ester, followed by the fatty acid chain elongation cycle to form pimeloyl-ACP methyl ester, which is then demethylated to form pimeloyl-ACP. Pimeloyl-ACP is converted to biotin through the final four steps in the biotin bicyclic ring assembly, which are conserved among biotin-producing organisms. In B. subtilis, biotin is derived from pimeloyl-ACP formed by oxidative cleavage of long-chain acyl-ACPs. Some bacteria synthesize biotin from pimeloyl-CoA derived from pimelate. Biotin is covalently attached to biotin-dependent carboxylase by biotin protein ligase, also known as holocarboxylase synthase in mammals, to form an active holocarboxylase. After degradation of the biotinylated carboxylase into biocytin, it is further degraded by biotinidase to release free biotin, which is recycled in holocarboxylase synthesis. Biotin is catabolized by beta-oxidation of the valeric acid side chain or oxidation of sulfur in the heterocyclic ring.

Pimeloyl-ACP biosynthesis, BioC-BioH pathway, malonyl-ACP => pimeloyl-ACP (module M00572, complete in this genome)
1. Malonyl-[acyl-carrier protein] => Malonyl-[acp] methyl ester. S-Adenosyl-L-methionine + Malonyl-[acyl-carrier protein] <=> S-Adenosyl-L-homocysteine + Malonyl-[acp] methyl ester (R09543, EC 2.1.1.197). Catalysed by malonyl-CoA O-methyltransferase: FAH67_09595, bioC (FAH67_07740).
2. Malonyl-[acp] methyl ester => 3-Ketoglutaryl-[acp] methyl ester. Malonyl-[acp] methyl ester + Malonyl-[acyl-carrier protein] <=> 3-Ketoglutaryl-[acp] methyl ester + CO2 + Acyl-carrier protein (R10115, EC 2.3.1.179, 2.3.1.41). Catalysed by 3-oxoacyl-[acyl-carrier-protein] synthase I: FAH67_05750, FAH67_08160; 3-oxoacyl-[acyl-carrier-protein] synthase II: FAH67_03270, fabF (FAH67_09230).
3. 3-Ketoglutaryl-[acp] methyl ester => 3-Hydroxyglutaryl-[acp] methyl ester. 3-Ketoglutaryl-[acp] methyl ester + NADPH + H+ <=> 3-Hydroxyglutaryl-[acp] methyl ester + NADP+ (R10116, EC 1.1.1.100). Catalysed by 3-oxoacyl-[acyl-carrier protein] reductase: fabG (FAH67_03265), fabG (FAH67_11360).
4. 3-Hydroxyglutaryl-[acp] methyl ester => Enoylglutaryl-[acp] methyl ester. 3-Hydroxyglutaryl-[acp] methyl ester <=> Enoylglutaryl-[acp] methyl ester + H2O (R10117, EC 4.2.1.59). Catalysed by 3-hydroxyacyl-[acyl-carrier-protein] dehydratase: fabZ (FAH67_08835).
5. Enoylglutaryl-[acp] methyl ester => Glutaryl-[acp] methyl ester. Enoylglutaryl-[acp] methyl ester + NADPH + H+ <=> Glutaryl-[acp] methyl ester + NADP+ (R10118, EC 1.3.1.10). Catalysed by enoyl-[acyl-carrier protein] reductase I: fabI (FAH67_09190).
6. Glutaryl-[acp] methyl ester => 3-Ketopimeloyl-[acp] methyl ester. Glutaryl-[acp] methyl ester + Malonyl-[acyl-carrier protein] <=> 3-Ketopimeloyl-[acp] methyl ester + CO2 + Acyl-carrier protein (R10119, EC 2.3.1.179, 2.3.1.41). Catalysed by 3-oxoacyl-[acyl-carrier-protein] synthase I: FAH67_05750, FAH67_08160; 3-oxoacyl-[acyl-carrier-protein] synthase II: FAH67_03270, fabF.
7. 3-Ketopimeloyl-[acp] methyl ester => 3-Hydroxypimeloyl-[acp] methyl ester. 3-Ketopimeloyl-[acp] methyl ester + NADPH + H+ <=> 3-Hydroxypimeloyl-[acp] methyl ester + NADP+ (R10120, EC 1.1.1.100). Catalysed by 3-oxoacyl-[acyl-carrier protein] reductase: fabG.
8. 3-Hydroxypimeloyl-[acp] methyl ester => Enoylpimeloyl-[acp] methyl ester. 3-Hydroxypimeloyl-[acp] methyl ester <=> Enoylpimeloyl-[acp] methyl ester + H2O (R10121, EC 4.2.1.59). Catalysed by 3-hydroxyacyl-[acyl-carrier-protein] dehydratase: fabZ.
9. Enoylpimeloyl-[acp] methyl ester => Pimeloyl-[acyl-carrier protein] methyl ester. Enoylpimeloyl-[acp] methyl ester + NADPH + H+ <=> Pimeloyl-[acyl-carrier protein] methyl ester + NADP+ (R10122, EC 1.3.1.10). Catalysed by enoyl-[acyl-carrier protein] reductase I: fabI.
10. Pimeloyl-[acyl-carrier protein] methyl ester => Pimeloyl-[acyl-carrier protein]. Pimeloyl-[acyl-carrier protein] methyl ester + H2O <=> Pimeloyl-[acyl-carrier protein] + Methanol (R09725, EC 3.1.1.85). Catalysed by pimeloyl-[acyl-carrier protein] methyl ester esterase: bioH (FAH67_09590); pimeloyl-[acyl-carrier protein] methyl ester esterase: FAH67_07735.

Biotin biosynthesis, pimeloyl-ACP/CoA => biotin (module M00123, complete in this genome)
1. Pimeloyl-[acyl-carrier protein] => 8-Amino-7-oxononanoate. Pimeloyl-[acyl-carrier protein] + L-Alanine <=> 8-Amino-7-oxononanoate + Acyl-carrier protein + CO2 (R10124, EC 2.3.1.47). Catalysed by 8-amino-7-oxononanoate synthase: bioF (FAH67_07730).
2. New starting compound: Pimeloyl-CoA => 8-Amino-7-oxononanoate. Pimeloyl-CoA + L-Alanine <=> 8-Amino-7-oxononanoate + CoA + CO2 (R03210, EC 2.3.1.47). Catalysed by 8-amino-7-oxononanoate synthase: bioF.
3. 8-Amino-7-oxononanoate => 7,8-Diaminononanoate. S-Adenosyl-L-methionine + 8-Amino-7-oxononanoate <=> S-Adenosyl-4-methylthio-2-oxobutanoate + 7,8-Diaminononanoate (R03231, EC 2.6.1.62). Catalysed by adenosylmethionine---8-amino-7-oxononanoate aminotransferase: bioA (FAH67_05805).
4. 7,8-Diaminononanoate => Dethiobiotin. ATP + 7,8-Diaminononanoate + CO2 <=> ADP + Orthophosphate + Dethiobiotin (R03182, EC 6.3.3.3). Catalysed by dethiobiotin synthetase: bioD (FAH67_05800).
5. Dethiobiotin => Biotin. Dethiobiotin + Sulfur donor + 2 S-Adenosyl-L-methionine + 2 e- + 2 H+ <=> Biotin + 2 L-Methionine + 2 5'-Deoxyadenosine (R01078, EC 2.8.1.6). Catalysed by biotin synthase: bioB (FAH67_03485).

Further reactions
- 8-Amino-7-(carboxyamino)nonanoate => Dethiobiotin. 8-Amino-7-(carboxyamino)nonanoate + ATP <=> Dethiobiotin + ADP + Orthophosphate (R12934, EC 6.3.3.3). Catalysed by dethiobiotin synthetase: bioD.
- Biotin => Biotinyl-5'-AMP. ATP + Biotin <=> Diphosphate + Biotinyl-5'-AMP (R01074, EC 6.3.4.15). Catalysed by biotin---[acetyl-CoA-carboxylase] ligase / type III pantothenate kinase: FAH67_10735.
- Biotinyl-5'-AMP => Holo-[carboxylase]. Biotinyl-5'-AMP + Apo-[carboxylase] <=> AMP + Holo-[carboxylase] (R05145, EC 6.3.4.15). Catalysed by biotin---[acetyl-CoA-carboxylase] ligase / type III pantothenate kinase: FAH67_10735.

Modules complete in this genome
- Biotin biosynthesis, pimeloyl-ACP/CoA => biotin (M00123)
- Pimeloyl-ACP biosynthesis, BioC-BioH pathway, malonyl-ACP => pimeloyl-ACP (M00572)
